Organism: Klebsiella pneumoniae subsp. pneumoniae HS11286. Proteins placed by automatic annotation (unreviewed entries).

Sub-pathway: protein N(6)-(lipoyl)lysine from lipoate
Step 1 of 2: lipoate--protein ligase (EC 6.3.1.20). Genes: lplA (KPHS_06940, A0A0H3GMX6)
  L-lysyl-[lipoyl-carrier protein] + (R)-lipoate + ATP = N(6)-[(R)-lipoyl]-L-lysyl-[lipoyl-carrier protein] + AMP + diphosphate + H(+) [RHEA:49288]

Pathway: protein lipoylation via exogenous pathway (protein modification) in Klebsiella pneumoniae subsp. pneumoniae HS11286.
